# Chloroflexus aurantiacus Y-400-fl

Carbohydrate-active enzymes of this genome, by CAZy family (locus or protein name [GenBank protein]).
Taxonomy ID: 480224
Lineage: cellular organisms; Bacteria; Bacillati; Chloroflexota; Chloroflexia; Chloroflexales; Chloroflexineae; Chloroflexaceae; Chloroflexus; Chloroflexus aurantiacus
Glycoside Hydrolases (GH) in 49 proteins; GlycosylTransferases (GT) in 99 proteins; Carbohydrate Esterases (CE) in 5 proteins; Carbohydrate-Binding Modules (CBM) in 11 proteins

GH1 (2): Chy400_0387 [ACM51826.1]; Chy400_1682 [ACM53092.1]
GH2 (1): Chy400_3835 [ACM55201.1]
GH3 (5): Chy400_0406 [ACM51845.1]; Chy400_1215 [ACM52636.1]; Chy400_4178 [ACM55533.1]; Chy400_1177 [ACM52598.1]; Chy400_1175 [ACM52596.1]
GH5 (1): Chy400_1784 [ACM53193.1]
GH13 (6): Chy400_1271 [ACM52692.1]; Chy400_1270 [ACM52691.1]; Chy400_1275 [ACM52696.1]; Chy400_2740 [ACM54129.1]; Chy400_0553 [ACM51990.1]; Chy400_0529 [ACM51966.1]
GH13+CBM20 (1): Chy400_3804 [ACM55170.1]
GH16 (1): Chy400_1176 [ACM52597.1]
GH18 (1): Chy400_1836 [ACM53243.1]
GH23 (1): Chy400_1072 [ACM52494.1]
GH31 (2): Chy400_2050 [ACM53453.1]; Chy400_3711 [ACM55078.1]
GH32 (1): Chy400_2950 [ACM54336.1]
GH35 (2): Chy400_3710 [ACM55077.1]; Chy400_4177 [ACM55532.1]
GH38 (1): Chy400_1214 [ACM52635.1]
GH39 (9): Chy400_1820 [ACM53228.1]; Chy400_1821 [ACM53229.1]; Chy400_3318 [ACM54695.1]; Chy400_1035 [ACM52457.1]; Chy400_3818 [ACM55184.1]; Chy400_1350 [ACM52771.1]; Chy400_2537 [ACM53929.1]; Chy400_2653 [ACM54045.1]; Chy400_3854 [ACM55220.1]
GH51 (1): Chy400_1599 [ACM53017.1]
GH57 (2): Chy400_1274 [ACM52695.1]; Chy400_0059 [ACM51503.1]
GH65 (1): Chy400_2178 [ACM53578.1]
GH77 (2): Chy400_3434 [ACM54810.1]; Chy400_4186 [ACM55540.1]
GH78 (2): Chy400_0388 [ACM51827.1]; Chy400_3853 [ACM55219.1]
GH94 (1): Chy400_4165 [ACM55520.1]
GT1 (1): Chy400_2533 [ACM53925.1]
GT2 (33): Chy400_0433 [ACM51872.1]; Chy400_3834 [ACM55200.1]; Chy400_4152 [ACM55508.1]; Chy400_4088 [ACM55448.1]; Chy400_2108 [ACM53508.1]; Chy400_3935 [ACM55298.1]; Chy400_1780 [ACM53189.1]; Chy400_1257 [ACM52678.1]; Chy400_1707 [ACM53117.1]; Chy400_1735 [ACM53145.1]; Chy400_2287 [ACM53683.1]; Chy400_4061 [ACM55421.1]; Chy400_0363 [ACM51802.1]; Chy400_2276 [ACM53672.1]; Chy400_1956 [ACM53361.1]; Chy400_2441 [ACM53835.1]; Chy400_4081 [ACM55441.1]; Chy400_0434 [ACM51873.1]; Chy400_1076 [ACM52498.1]; Chy400_0966 [ACM52389.1]; Chy400_3333 [ACM54710.1]; Chy400_4064 [ACM55424.1]; Chy400_0084 [ACM51528.1]; Chy400_1151 [ACM52572.1]; Chy400_1440 [ACM52858.1]; Chy400_2929 [ACM54315.1]; Chy400_1591 [ACM53009.1]; Chy400_1773 [ACM53182.1]; Chy400_1775 [ACM53184.1]; Chy400_1776 [ACM53185.1]; Chy400_1777 [ACM53186.1]; Chy400_2281 [ACM53677.1]; Chy400_2290 [ACM53686.1]
GT2+GT2+GT4 (1): Chy400_1885 [ACM53292.1]
GT4 (53): Chy400_1849 [ACM53256.1]; Chy400_1073 [ACM52495.1]; Chy400_2291 [ACM53687.1]; Chy400_1439 [ACM52857.1]; Chy400_1655 [ACM53066.1]; Chy400_3744 [ACM55111.1]; Chy400_4062 [ACM55422.1]; Chy400_3319 [ACM54696.1]; Chy400_0940 [ACM52364.1]; Chy400_1404 [ACM52822.1]; Chy400_4060 [ACM55420.1]; Chy400_1935 [ACM53340.1]; Chy400_3498 [ACM54870.1]; Chy400_0112 [ACM51555.1]; Chy400_2429 [ACM53823.1]; Chy400_0805 [ACM52234.1]; Chy400_3705 [ACM55072.1]; Chy400_2721 [ACM54110.1]; Chy400_1505 [ACM52923.1]; Chy400_1641 [ACM53052.1]; Chy400_1053 [ACM52475.1]; Chy400_4086 [ACM55446.1]; Chy400_1494 [ACM52912.1]; Chy400_4087 [ACM55447.1]; Chy400_4063 [ACM55423.1]; Chy400_3511 [ACM54882.1]; Chy400_3706 [ACM55073.1]; Chy400_3829 [ACM55195.1]; Chy400_0767 [ACM52197.1]; Chy400_0172 [ACM51612.1]; Chy400_1907 [ACM53314.1]; Chy400_2073 [ACM53476.1]; Chy400_0081 [ACM51525.1]; Chy400_0090 [ACM51534.1]; Chy400_0199 [ACM51638.1]; Chy400_1082 [ACM52504.1]; Chy400_1672 [ACM53082.1]; Chy400_2029 [ACM53433.1]; Chy400_2282 [ACM53678.1]; Chy400_2294 [ACM53690.1]; Chy400_0692 [ACM52122.1]; Chy400_0967 [ACM52390.1]; Chy400_0968 [ACM52391.1]; Chy400_1364 [ACM52784.1]; Chy400_1640 [ACM53051.1]; Chy400_1730 [ACM53140.1]; Chy400_1782 [ACM53191.1]; Chy400_1887 [ACM53294.1]; Chy400_1891 [ACM53298.1]; Chy400_1948 [ACM53353.1]; Chy400_2072 [ACM53475.1]; Chy400_3547 [ACM54918.1]; Chy400_4058 [ACM55418.1]
GT9 (1): Chy400_2114 [ACM53514.1]
GT26 (3): Chy400_1639 [ACM53050.1]; Chy400_2548 [ACM53940.1]; Chy400_1597 [ACM53015.1]
GT28 (3): Chy400_0707 [ACM52137.1]; Chy400_0706 [ACM52136.1]; Chy400_0819 (fragment) [ACM52248.1]
GT35 (1): Chy400_0796 [ACM52225.1]
GT51 (2): Chy400_0183 [ACM51622.1]; Chy400_2054 [ACM53457.1]
CE4 (2): Chy400_2277 [ACM53673.1]; Chy400_1774 [ACM53183.1]
CE14 (3): Chy400_0382 [ACM51821.1]; Chy400_2416 [ACM53810.1]; Chy400_2827 [ACM54215.1]
CBM34+GH13+CBM20 (1): Chy400_0761 [ACM52191.1]
CBM47 (1): Chy400_4126 [ACM55485.1]
CBM48+GH13 (3): Chy400_3355 [ACM54732.1]; Chy400_1434 [ACM52852.1]; Chy400_1273 [ACM52694.1]
CBM48+GH13+GH13 (1): Chy400_0954 [ACM52377.1]
CBM63 (1): Chy400_0233 [ACM51672.1]
CBMnc (1): Chy400_1129 [ACM52550.1]
CBMnc+GH13 (1): Chy400_1272 [ACM52693.1]